A KEGG organism pathway
Organism: Nocardioides anomalus (Prokaryotes > Bacteria > Actinomycetota > Nocardioides)
The steps and any description are KEGG's general ones. This genome's genes are matched to them by orthology.
Only part of this genome's gene assignments is listed here.

[Reaction sequence 1]
1. alpha-D-Glucose => alpha-D-Glucose 6-phosphate. ATP + alpha-D-Glucose <=> ADP + alpha-D-Glucose 6-phosphate (R01786, EC 2.7.1.2). Catalysed by glucokinase: G5V58_06925, G5V58_06930, G5V58_11925, G5V58_23945. Alternatively: Polyphosphate + alpha-D-Glucose <=> Polyphosphate + alpha-D-Glucose 6-phosphate (R02189, EC 2.7.1.63). Catalysed by polyphosphate glucokinase: G5V58_23115.
2. alpha-D-Glucose 6-phosphate <=> D-Glucose 1-phosphate. D-Glucose 1-phosphate <=> alpha-D-Glucose 6-phosphate (R00959, EC 5.4.2.2). Catalysed by phosphoglucomutase: G5V58_24040.
3. D-Glucose 1-phosphate <=> UDP-glucose. UTP + D-Glucose 1-phosphate <=> Diphosphate + UDP-glucose (R00289, EC 2.7.7.9). Catalysed by UTP--glucose-1-phosphate uridylyltransferase: G5V58_00640.

[Reaction sequence 2]
1. UDP-glucose <=> UDP-alpha-D-galactose (R00291, EC 5.1.3.2). Catalysed by UDP-glucose 4-epimerase: galE (G5V58_19445), G5V58_19985, G5V58_20150.
2. UDP-alpha-D-galactose <=> UDP-alpha-D-galactofuranose (R00505, EC 5.4.99.9). Catalysed by UDP-galactopyranose mutase: glf (G5V58_15840).

[Reaction sequence 3 (genes listed for only part of it)]
1. D-Fructose 6-phosphate => D-Glucosamine 6-phosphate. L-Glutamine + D-Fructose 6-phosphate <=> L-Glutamate + D-Glucosamine 6-phosphate (R00768, EC 2.6.1.16). Catalysed by glutamine---fructose-6-phosphate transaminase (isomerizing): glmS (G5V58_02555), G5V58_11945, glmS (G5V58_22370).
2. D-Glucosamine 6-phosphate <=> alpha-D-Glucosamine 1-phosphate. Reaction R02060.
3. alpha-D-Glucosamine 1-phosphate => N-Acetyl-alpha-D-glucosamine 1-phosphate. Acetyl-CoA + alpha-D-Glucosamine 1-phosphate <=> CoA + N-Acetyl-alpha-D-glucosamine 1-phosphate (R05332, EC 2.3.1.157). Catalysed by bifunctional UDP-N-acetylglucosamine pyrophosphorylase / glucosamine-1-phosphate N-acetyltransferase: glmU (G5V58_17995).
4. N-Acetyl-alpha-D-glucosamine 1-phosphate => UDP-N-acetyl-alpha-D-glucosamine. UTP + N-Acetyl-alpha-D-glucosamine 1-phosphate <=> Diphosphate + UDP-N-acetyl-alpha-D-glucosamine (R00416, EC 2.7.7.23). Catalysed by bifunctional UDP-N-acetylglucosamine pyrophosphorylase / glucosamine-1-phosphate N-acetyltransferase: glmU.
5. UDP-N-acetyl-alpha-D-glucosamine => UDP-N-acetyl-3-(1-carboxyvinyl)-D-glucosamine. Phosphoenolpyruvate + UDP-N-acetyl-alpha-D-glucosamine <=> UDP-N-acetyl-3-(1-carboxyvinyl)-D-glucosamine + Orthophosphate (R00660, EC 2.5.1.7). Catalysed by UDP-N-acetylglucosamine 1-carboxyvinyltransferase: G5V58_11140.
6. UDP-N-acetyl-3-(1-carboxyvinyl)-D-glucosamine => UDP-N-acetylmuramate. UDP-N-acetylmuramate + NAD+ <=> UDP-N-acetyl-3-(1-carboxyvinyl)-D-glucosamine + NADH + H+ (R03191, EC 1.3.1.98). Catalysed by UDP-N-acetylmuramate dehydrogenase: G5V58_00110. Alternatively: UDP-N-acetylmuramate + NADP+ <=> UDP-N-acetyl-3-(1-carboxyvinyl)-D-glucosamine + NADPH + H+ (R03192, EC 1.3.1.98). Catalysed by UDP-N-acetylmuramate dehydrogenase: G5V58_00110.

[Reaction sequence 4 (genes listed for only part of it)]
1. D-Fructose 6-phosphate <=> D-Mannose 6-phosphate. D-Mannose 6-phosphate <=> D-Fructose 6-phosphate (R00772, EC 5.3.1.8). Catalysed by mannose-6-phosphate isomerase: G5V58_11810, G5V58_20105.
2. D-Mannose 6-phosphate <=> D-Mannose 1-phosphate (R01818, EC 5.4.2.8). Catalysed by phosphomannomutase: G5V58_15730, G5V58_16160.
3. D-Mannose 1-phosphate <=> GDP-mannose. Reaction R00885.

[Further reactions]
- N-Acetylmuramic acid alpha-1-phosphate => UDP-N-acetylmuramate. N-Acetylmuramic acid alpha-1-phosphate + UTP <=> UDP-N-acetylmuramate + Diphosphate (R11025, EC 2.7.7.99). Catalysed by N-acetyl-alpha-D-muramate 1-phosphate uridylyltransferase: G5V58_20175.
- UDP-glucose => UDP-glucuronate. UDP-glucose + H2O + 2 NAD+ <=> UDP-glucuronate + 2 NADH + 2 H+ (R00286, EC 1.1.1.22). Catalysed by UDPglucose 6-dehydrogenase: G5V58_19495.
- alpha-D-Galactose => alpha-D-Galactose 1-phosphate. ATP + alpha-D-Galactose <=> ADP + alpha-D-Galactose 1-phosphate (R01092, EC 2.7.1.6). Catalysed by galactokinase: galK (G5V58_10735).
- N-Acetyl-D-glucosamine 6-phosphate => D-Glucosamine 6-phosphate. N-Acetyl-D-glucosamine 6-phosphate + H2O <=> D-Glucosamine 6-phosphate + Acetate (R02059, EC 3.5.1.25). Catalysed by N-acetylglucosamine-6-phosphate deacetylase: nagA (G5V58_11940), nagA (G5V58_23620).
- Chitobiose => N-Acetyl-D-glucosamine. Chitobiose + H2O <=> 2 N-Acetyl-D-glucosamine (R00022, EC 3.2.1.52). Catalysed by beta-N-acetylhexosaminidase: G5V58_23940.
- alpha-D-Glucose 6-phosphate <=> beta-D-Fructose 6-phosphate (R02740, EC 5.3.1.9). Catalysed by glucose-6-phosphate isomerase: pgi (G5V58_10270).
- alpha-D-Glucose 6-phosphate <=> D-Fructose 6-phosphate (R13199, EC 5.3.1.9). Catalysed by glucose-6-phosphate isomerase: pgi.
- D-Glucose 1-phosphate <=> ADP-glucose. ATP + D-Glucose 1-phosphate <=> Diphosphate + ADP-glucose (R00948, EC 2.7.7.27). Catalysed by glucose-1-phosphate adenylyltransferase: glgC (G5V58_01145), G5V58_16025.
- D-Glucose 1-phosphate => dTDP-glucose. dTTP + D-Glucose 1-phosphate <=> Diphosphate + dTDP-glucose (R02328, EC 2.7.7.24). Catalysed by glucose-1-phosphate thymidylyltransferase: rfbA (G5V58_19450).
- 1,4-beta-D-Xylan => D-Xylose. D-Xylose + 1,4-beta-D-Xylan <=> 1,4-beta-D-Xylan + H2O (R01433, EC 3.2.1.37). Catalysed by xylan 1,4-beta-xylosidase: G5V58_06150.
- UDP-L-arabinose <=> UDP-L-arabinofuranose (R09009, EC 5.4.99.9). Catalysed by UDP-galactopyranose mutase: glf.
- Arabinan => L-Arabinose. Arabinan + H2O <=> Arabinan + L-Arabinose (R01762, EC 3.2.1.55). Catalysed by alpha-L-arabinofuranosidase: G5V58_15360.
- D-Fructose => D-Fructose 6-phosphate. ATP + D-Fructose <=> ADP + D-Fructose 6-phosphate (R00760, EC 2.7.1.4). Catalysed by fructokinase: G5V58_02265.

The pathway described above: Amino sugar and nucleotide sugar metabolism - Nocardioides anomalus
KEGG pathway nano00520
Class: Metabolism > Glycan biosynthesis and metabolism

[Modules complete in this genome]
- UDP-Glc biosynthesis, Glc => UDP-Glc (M00549)
- UDP-Galf biosynthesis, UDP-Glc => UDP-Galf (M01004)
